Flagellar assembly - Campylobacter bilis
KEGG pathway cbii02040
Organism: Campylobacter bilis (Prokaryotes > Bacteria > Campylobacterota > Campylobacter)
Derived from the reference map by orthology, which does not show that the pathway is active here.
Class: Cellular Processes > Cell motility

Genes:
* ACEN41_00055: flagellar basal-body rod modification protein FlgD [K02389]
* ACEN41_00060: flagellar hook protein FlgE [K02390]
* fliM (ACEN41_00110): flagellar motor switch protein FliM [K02416]
* ACEN41_00115: RNA polymerase sigma factor FliA [K02405]
* fliI (ACEN41_00645): flagellar protein export ATPase FliI [K02412; EC 7.4.2.8]
* fliF (ACEN41_01115): flagellar basal-body MS-ring/collar protein FliF [K02409]
* fliG (ACEN41_01120): flagellar motor switch protein FliG [K02410]
* flhB (ACEN41_01210): flagellar biosynthesis protein FlhB [K02401]
* motB (ACEN41_01215): flagellar motor protein MotB [K02557]
* motA (ACEN41_01220): flagellar motor stator protein MotA [K02556]
* fliE (ACEN41_02130): flagellar hook-basal body complex protein FliE [K02408]
* flgC (ACEN41_02135): flagellar basal body rod protein FlgC [K02388]
* flgB (ACEN41_02140): flagellar basal body rod protein FlgB [K02387]
* fliS (ACEN41_02245): flagellar export chaperone FliS [K02422]
* ACEN41_02890: RNA polymerase sigma-54 factor [K03092]
* flgH (ACEN41_02930): flagellar basal body L-ring protein FlgH [K02393]
* ACEN41_02975: flagellar basal-body rod protein FlgF [K02391]
* flgG (ACEN41_02980): flagellar basal-body rod protein FlgG [K02392]
* fliP (ACEN41_03485): flagellar type III secretion system pore protein FliP [K02419]
* flhA (ACEN41_03710): flagellar biosynthesis protein FlhA [K02400]
* rpoD (ACEN41_04290): RNA polymerase sigma factor RpoD [K03086]
* fliR (ACEN41_05125): flagellar biosynthetic protein FliR [K02421]
* ACEN41_05755: flagellin [K02406]
* fliL (ACEN41_06040): flagellar basal body-associated protein FliL [K02415]
* ACEN41_06385: flagellar P-ring protein FlgI [K02394]
* flgK (ACEN41_06405): flagellar hook-associated protein FlgK [K02396]
* fliQ (ACEN41_07255): flagellar biosynthesis protein FliQ [K02420]

Related pathways:
* Bacterial chemotaxis; Bacterial secretion system
